EMBL GEMs Erythrobacter citreus LAMA 915: Anaplerotic Reactions
Organism: Erythrobacter citreus LAMA 915
7 reactions and 8 genes.
The model file names no subsystems; reactions are grouped by the subsystem or pathway that their identifiers have in BiGG, VMH, KEGG or MetaCyc, so a group may be only a fragment of its pathway.

1. Isocitrate lyase (ICL), EC 4.1.3.1
   Isocitrate → Glyoxylate + Succinate  (cytosol)
   Genes: WP_050600677.1

2. Malate synthase (MALS), EC 2.3.3.9
   Acetyl-CoA + Glyoxylate + H2O → CoA + H+ + L-Malate  (cytosol)
   Genes: WP_050600249.1

3. Malic enzyme (NADP) (ME2), EC 1.1.1.40
   L-Malate + NADP+ → CO2 + NADPH + Pyruvate  (cytosol)
   Genes: QOZ97_RS11255

4. Inorganic diphosphatase (PPA), EC 3.6.1.1
   H2O + Diphosphate → H+ + 2 Phosphate  (cytosol)
   Genes: WP_050599446.1 or WP_050600862.1 or ppa

5. Inorganic triphosphatase (PPA2), EC 3.6.1.25
   H2O + Inorganic triphosphate → H+ + Phosphate + Diphosphate  (cytosol)
   Genes: WP_050599446.1 or WP_050600862.1

6. Phosphoenolpyruvate carboxylase (PPC), EC 4.1.1.31
   CO2 + H2O + Phosphoenolpyruvate → H+ + Oxaloacetate + Phosphate  (cytosol)
   Genes: WP_050599521.1

7. Phosphoenolpyruvate carboxykinase (PPCK), EC 4.1.1.49
   ATP + Oxaloacetate → ADP + CO2 + Phosphoenolpyruvate  (cytosol)
   Genes: WP_050599841.1

Genes: WP_050600677.1, WP_050600249.1, QOZ97_RS11255, WP_050599446.1, WP_050600862.1, ppa, WP_050599521.1, WP_050599841.1